Heparin biosynthesis in Temnothorax longispinosus

Class: Glycan metabolism. Proteins placed by automatic annotation (unreviewed entries).

Member: heparosan-N-sulfate-glucuronate 5-epimerase (EC 5.1.3.17). Genes: DBV15_03672 (A0A4S2KF03)
  [heparosan-N-sulfate](n) = [heparan-N-sulfate](n) [RHEA:20197]
Other members. Genes: DBV15_10086 (A0A4S2KD07)
